Organism: Marinomonas balearica. Proteins placed by automatic annotation (unreviewed entries).

Sub-pathway: 2-oxobutanoate from L-threonine
Step 1 of 1: threonine ammonia-lyase (EC 4.3.1.19). Genes: ilvA (DFP79_3515, A0A4R6M328)
  L-threonine = 2-oxobutanoate + NH4(+) [RHEA:22108]

Sub-pathway: L-isoleucine from 2-oxobutanoate
Step 1 of 4: acetolactate synthase (EC 2.2.1.6). Genes: DFP79_3006 (A0A4R6M522), DFP79_3005 (A0A4R6M754)
  2 pyruvate + H(+) = (2S)-2-acetolactate + CO2 [RHEA:25249]
Step 2 of 4: ketol-acid reductoisomerase (NADP(+)) (EC 1.1.1.86); ketol-acid reductoisomerase [NAD(P)(+)] (EC 1.1.1.383). Genes: ilvC (DFP79_3599, A0A4R6M281)
  (2R)-2,3-dihydroxy-3-methylbutanoate + NADP(+) = (2S)-2-acetolactate + NADPH + H(+) [RHEA:22068]
  (2R,3R)-2,3-dihydroxy-3-methylpentanoate + NADP(+) = (S)-2-ethyl-2-hydroxy-3-oxobutanoate + NADPH + H(+) [RHEA:13493]
Step 3 of 4: dihydroxy-acid dehydratase (EC 4.2.1.9). Genes: ilvD (DFP79_0240, A0A4R6MGP6)
  (2R)-2,3-dihydroxy-3-methylbutanoate = 3-methyl-2-oxobutanoate + H2O [RHEA:24809]
  (2R,3R)-2,3-dihydroxy-3-methylpentanoate = (S)-3-methyl-2-oxopentanoate + H2O [RHEA:27694]
Step 4 of 4: branched-chain-amino-acid transaminase (EC 2.6.1.42). Genes: DFP79_2071 (A0A4R6M7F6)
  L-isoleucine + 2-oxoglutarate = (S)-3-methyl-2-oxopentanoate + L-glutamate [RHEA:24801]
  L-valine + 2-oxoglutarate = 3-methyl-2-oxobutanoate + L-glutamate [RHEA:24813]
  L-leucine + 2-oxoglutarate = 4-methyl-2-oxopentanoate + L-glutamate [RHEA:18321]

Pathway: L-isoleucine biosynthesis (amino-acid biosynthesis) in Marinomonas balearica.
